Organism: Wenxinia saemankumensis. Proteins placed by automatic annotation (unreviewed entries).

Member: tRNA (guanine(46)-N(7))-methyltransferase (EC 2.1.1.33). Genes: trmB (SAMN05444417_1856, A0A1M6E884)
  guanosine(46) in tRNA + S-adenosyl-L-methionine = N(7)-methylguanosine(46) in tRNA + S-adenosyl-L-homocysteine [RHEA:42708]

Pathway: N(7)-methylguanine-tRNA biosynthesis (trna modification) in Wenxinia saemankumensis.
